Protoheme biosynthesis in Malurus cyaneus samueli

Class: Porphyrin-containing compound metabolism. Proteins placed by automatic annotation (unreviewed entries).

Sub-pathway: protoheme from protoporphyrin-IX
Step 1 of 1: protoporphyrin ferrochelatase (EC 4.98.1.1). Genes: ENSMCSG00000006364.1 (A0A8C5TSN1)
  heme b + 2 H(+) = protoporphyrin IX + Fe(2+) [RHEA:22584]
